Type II secretion/Type IV pili in Oceanirhabdus W0125-5

Genome GCF_027938815.1 (Clostridia); 10 of 27 orthologous groups present.

- GspE, Type II secretion system/type IV pilus assembly ATPase GspE/PulE/PilB (COG2804): OW730_RS12785 (WP_271229400.1, 561 aa)
- GspF, Type II secretion system/type IV pilus membrane platform protein GspF/PulF/PilC (COG1459): OW730_RS12790 (WP_271229401.1, 405 aa)
- GspL, Type II secretion system/type IV pilus alignment protein GspL/PulL/PilM (COG4972): OW730_RS12800 (WP_271229403.1, 343 aa)
- GspM, Type II secretion system/type IV pilus alignment protein GspM/PulM/PilN (COG3166): OW730_RS21015 (WP_271226006.1, 194 aa)
- GspO, Type II secretion system/type IV prepilin peptidase GspO/PulO/PilD (COG1989): OW730_RS12830 (WP_271229409.1, 255 aa)
- GspO, Type II secretion system/type IV prepilin peptidase GspO/PulO/PilD (COG2165): OW730_RS12815 (WP_271229406.1, 317 aa), OW730_RS12825 (WP_271229408.1, 187 aa), OW730_RS21020 (WP_271226007.1, 137 aa)
- PilO, Type II secretion system/type IV pilus alignment protein PilO (COG3167): OW730_RS21010 (WP_271226005.1, 203 aa)
- PilF, Type IV pilus assembly pilotin PilF, contains TPR repeats (COG3063): OW730_RS05235 (WP_271228013.1, 734 aa), OW730_RS11995 (WP_271229249.1, 354 aa)
- PilJ, PilJ domain of type IV pilus chemoreceptor PilJ (COG6004): OW730_RS26075 (WP_271226981.1, 638 aa)
- PilT, Type IV pilus retraction ATPase PilT/PilU (COG2805): OW730_RS12980 (WP_271229437.1, 351 aa)
Not found in this genome: EpsS (COG6003), FimT (COG4970), GspC (COG3031), GspD (COG1450), GspN (COG6001), GspS (COG6002), ComE (COG4796), PulJ (COG4795), FimV (COG3170), PilA (COG4969), PilE (COG4968), PilV (COG4967), PilW (COG4966), PilX (COG4726), PilY1 (COG3419), PilX2 (COG6006), PilY2 (COG6005)
